Organism: Georgenia satyanarayanai. Proteins placed by automatic annotation (unreviewed entries).

Sub-pathway: (S)-tetrahydrodipicolinate from L-aspartate
Step 1 of 4: aspartate kinase (EC 2.7.2.4). Genes: SAMN05216184_102316 (A0A2Y9BWN8)
  L-aspartate + ATP = 4-phospho-L-aspartate + ADP [RHEA:23776]
Step 2 of 4: aspartate-semialdehyde dehydrogenase (EC 1.2.1.11). Genes: asd (SAMN05216184_102315, A0A2Y9A4H2)
  L-aspartate 4-semialdehyde + phosphate + NADP(+) = 4-phospho-L-aspartate + NADPH + H(+) [RHEA:24284]
Step 3 of 4: 4-hydroxy-tetrahydrodipicolinate synthase (EC 4.3.3.7). Genes: dapA (SAMN05216184_105121, A0A2Y9ACD2)
  L-aspartate 4-semialdehyde + pyruvate = (2S,4S)-4-hydroxy-2,3,4,5-tetrahydrodipicolinate + H2O + H(+) [RHEA:34171]
Step 4 of 4: 4-hydroxy-tetrahydrodipicolinate reductase (EC 1.17.1.8). Genes: dapB (SAMN05216184_105125, A0A2Y9AC59)
  (S)-2,3,4,5-tetrahydrodipicolinate + NAD(+) + H2O = (2S,4S)-4-hydroxy-2,3,4,5-tetrahydrodipicolinate + NADH + H(+) [RHEA:35323]
  (S)-2,3,4,5-tetrahydrodipicolinate + NADP(+) + H2O = (2S,4S)-4-hydroxy-2,3,4,5-tetrahydrodipicolinate + NADPH + H(+) [RHEA:35331]

Sub-pathway: LL-2,6-diaminopimelate from (S)-tetrahydrodipicolinate (succinylase route)
Step 1 of 3: 2,3,4,5-tetrahydropyridine-2,6-dicarboxylate N-succinyltransferase (EC 2.3.1.117). Genes: dapD (SAMN05216184_11721, A0A2Y9AW76)
  (S)-2,3,4,5-tetrahydrodipicolinate + succinyl-CoA + H2O = (S)-2-succinylamino-6-oxoheptanedioate + CoA [RHEA:17325]

Sub-pathway: DL-2,6-diaminopimelate from LL-2,6-diaminopimelate
Step 1 of 1: diaminopimelate epimerase (EC 5.1.1.7). Genes: dapF (SAMN05216184_10599, A0A2Y9AC26)
  (2S,6S)-2,6-diaminopimelate = meso-2,6-diaminopimelate [RHEA:15393]

Sub-pathway: L-lysine from DL-2,6-diaminopimelate
Step 1 of 1: diaminopimelate decarboxylase (EC 4.1.1.20). Genes: lysA (SAMN05216184_10396, A0A2Y9A6L7)
  meso-2,6-diaminopimelate + H(+) = L-lysine + CO2 [RHEA:15101]

Pathway: L-lysine biosynthesis via DAP pathway (amino-acid biosynthesis) in Georgenia satyanarayanai.
